Protein lipoylation via exogenous pathway in Exophiala xenobiotica

Class: Protein modification. Proteins placed by automatic annotation (unreviewed entries).

Other members. Genes: PV05_08277 (A0A0D2BJM4)
